# Alanine, aspartate and glutamate metabolism - Streptomyces aurantiacus
KEGG pathway sgm00250
Organism: Streptomyces aurantiacus (Prokaryotes > Bacteria > Actinomycetota > Streptomyces)
Genes are placed on KEGG's reference pathway by orthology. The organism may not use every step.
Class: Metabolism > Amino acid metabolism

[GABA (gamma-Aminobutyrate) shunt (module M00027, complete in this genome)]
1) L-Glutamate => 4-Aminobutanoate. L-Glutamate <=> 4-Aminobutanoate + CO2 (R00261, EC 4.1.1.15). Catalysed by glutamate decarboxylase: GCM10017557_46400.
2) 4-Aminobutanoate <=> Succinate semialdehyde. 4-Aminobutanoate + 2-Oxoglutarate <=> Succinate semialdehyde + L-Glutamate (R01648, EC 2.6.1.19). Catalysed by 4-aminobutyrate aminotransferase: GCM10017557_05950, GCM10017557_14670; 4-aminobutyrate aminotransferase / (S)-3-amino-2-methylpropionate transaminase / 5-aminovalerate transaminase: GCM10017557_22060.
3) Succinate semialdehyde => Succinate. Succinate semialdehyde + NAD+ + H2O <=> Succinate + NADH + H+ (R00713, EC 1.2.1.16). Catalysed by succinate-semialdehyde dehydrogenase / glutarate-semialdehyde dehydrogenase: GCM10017557_03190, GCM10017557_04040, GCM10017557_05940, gabD2 (GCM10017557_31430), gabD1 (GCM10017557_72080). Alternatively: Succinate semialdehyde + NADP+ + H2O <=> Succinate + NADPH + H+ (R00714, EC 1.2.1.16, 1.2.1.79). Catalysed by succinate-semialdehyde dehydrogenase / glutarate-semialdehyde dehydrogenase: GCM10017557_03190, GCM10017557_04040, GCM10017557_05940, gabD2, gabD1.

[Further reactions]
- L-Glutamate <=> Ammonia + 2-Oxoglutarate. L-Glutamate + NAD+ + H2O <=> 2-Oxoglutarate + Ammonia + NADH + H+ (R00243, EC 1.4.1.2, 1.4.1.3). Catalysed by glutamate dehydrogenase (NAD(P)+): GCM10017557_11270; glutamate dehydrogenase: GCM10017557_50550.
- L-Glutamate <=> Ammonia + 2-Oxoglutarate. L-Glutamate + NADP+ + H2O <=> 2-Oxoglutarate + Ammonia + NADPH + H+ (R00248, EC 1.4.1.13, 1.4.1.3). Catalysed by glutamate dehydrogenase (NAD(P)+): GCM10017557_11270; glutamate synthase (NADPH) large chain: GCM10017557_61720; glutamate synthase (NADPH) small chain: gltD (GCM10017557_61730), GCM10017557_62660.
- L-Glutamine + 2-Oxoglutarate => L-Glutamate. 2 L-Glutamate + NADP+ <=> L-Glutamine + 2-Oxoglutarate + NADPH + H+ (R00114, EC 1.4.1.13). Catalysed by glutamate synthase (NADPH) large chain: GCM10017557_61720; glutamate synthase (NADPH) small chain: gltD, GCM10017557_62660.
- L-Glutamate => L-Glutamine. ATP + L-Glutamate + Ammonia <=> ADP + Orthophosphate + L-Glutamine (R00253, EC 6.3.1.2). Catalysed by glutamine synthetase: GCM10017557_02460, GCM10017557_19890, GCM10017557_59690, GCM10017557_59950, glnA (GCM10017557_60030), GCM10017557_67080.
- L-Glutamine => Ammonia + L-Glutamate. L-Glutamine + H2O <=> L-Glutamate + Ammonia (R00256, EC 3.5.1.2, 6.3.5.5). Catalysed by glutaminase: glsA (GCM10017557_75610); carbamoyl-phosphate synthase large subunit: carB (GCM10017557_68410); carbamoyl-phosphate synthase small subunit: carA (GCM10017557_68400); phosphoribosylformylglycinamidine synthase subunit PurQ / glutaminase: purQ (GCM10017557_39970).
- L-Glutamine => Carbamoyl phosphate. 2 ATP + L-Glutamine + HCO3- + H2O <=> 2 ADP + Orthophosphate + L-Glutamate + Carbamoyl phosphate (R00575, EC 6.3.5.5). Catalysed by carbamoyl-phosphate synthase large subunit: carB; carbamoyl-phosphate synthase small subunit: carA.
- L-Glutamine => D-Glucosamine 6-phosphate. L-Glutamine + D-Fructose 6-phosphate <=> L-Glutamate + D-Glucosamine 6-phosphate (R00768, EC 2.6.1.16). Catalysed by glutamine---fructose-6-phosphate transaminase (isomerizing): glmS (GCM10017557_49750), glmS (GCM10017557_52890).
- L-Glutamine => 5-Phosphoribosylamine. 5-Phosphoribosylamine + Diphosphate + L-Glutamate <=> L-Glutamine + 5-Phospho-alpha-D-ribose 1-diphosphate + H2O (R01072, EC 2.4.2.14). Catalysed by amidophosphoribosyltransferase: purF (GCM10017557_39930).
- (S)-1-Pyrroline-5-carboxylate <=> L-Glutamate. (S)-1-Pyrroline-5-carboxylate + NAD+ + 2 H2O <=> L-Glutamate + NADH + H+ (R00707, EC 1.2.1.88). Catalysed by 1-pyrroline-5-carboxylate dehydrogenase: pruA (GCM10017557_23530).
- (S)-1-Pyrroline-5-carboxylate <=> L-Glutamate. (S)-1-Pyrroline-5-carboxylate + NADP+ + 2 H2O <=> L-Glutamate + NADPH + H+ (R00708, EC 1.2.1.88). Catalysed by 1-pyrroline-5-carboxylate dehydrogenase: pruA.
- L-Alanine <=> Pyruvate. L-Alanine + 2-Oxoglutarate <=> Pyruvate + L-Glutamate (R00258, EC 2.6.1.2). Catalysed by alanine-synthesizing transaminase: GCM10017557_15580, GCM10017557_29020.
- Pyruvate => L-Alanine. L-Alanine + NAD+ + H2O <=> Pyruvate + Ammonia + NADH + H+ (R00396, EC 1.4.1.1). Catalysed by alanine dehydrogenase: GCM10017557_64890.
- L-Aspartate <=> Oxaloacetate. L-Aspartate + 2-Oxoglutarate <=> Oxaloacetate + L-Glutamate (R00355, EC 2.6.1.1). Catalysed by aspartate aminotransferase: GCM10017557_49010.
- L-Aspartate => Oxaloacetate. L-Aspartate + H2O + Oxygen <=> Oxaloacetate + Ammonia + Hydrogen peroxide (R00357, EC 1.4.3.16). Catalysed by L-aspartate oxidase: nadB (GCM10017557_46730).
- L-Aspartate <=> L-Asparagine. ATP + L-Aspartate + L-Glutamine + H2O <=> AMP + Diphosphate + L-Asparagine + L-Glutamate (R00578, EC 6.3.5.4). Catalysed by asparagine synthase (glutamine-hydrolysing): GCM10017557_19550, asnB (GCM10017557_34230), GCM10017557_54310.
- L-Aspartate => N6-(1,2-Dicarboxyethyl)-AMP. GTP + IMP + L-Aspartate <=> GDP + Orthophosphate + N6-(1,2-Dicarboxyethyl)-AMP (R01135, EC 6.3.4.4). Catalysed by adenylosuccinate synthase: purA (GCM10017557_45040).
- N6-(1,2-Dicarboxyethyl)-AMP => Fumarate. N6-(1,2-Dicarboxyethyl)-AMP <=> Fumarate + AMP (R01083, EC 4.3.2.2). Catalysed by adenylosuccinate lyase: GCM10017557_71170.
- L-Aspartate => N-Carbamoyl-L-aspartate. Carbamoyl phosphate + L-Aspartate <=> Orthophosphate + N-Carbamoyl-L-aspartate (R01397, EC 2.1.3.2). Catalysed by aspartate carbamoyltransferase catalytic subunit: pyrB (GCM10017557_68370).
- L-Aspartate => N-(L-Arginino)succinate. ATP + L-Citrulline + L-Aspartate <=> AMP + Diphosphate + N-(L-Arginino)succinate (R01954, EC 6.3.4.5). Catalysed by argininosuccinate synthase: argG (GCM10017557_05790).
- N-(L-Arginino)succinate => Fumarate. N-(L-Arginino)succinate <=> Fumarate + L-Arginine (R01086, EC 4.3.2.1). Catalysed by argininosuccinate lyase: argH (GCM10017557_67520).

[Compounds on the reference map, across all species]
Ammonia; Pyruvate; L-Glutamate; 2-Oxoglutarate; Oxaloacetate; L-Alanine; Succinate; L-Aspartate; L-Glutamine; Fumarate; L-Asparagine; Citrate; Carbamoyl phosphate; Succinate semialdehyde; 4-Aminobutanoate; D-Glucosamine 6-phosphate; D-Aspartate; N-Carbamoyl-L-aspartate; 2-Oxoglutaramate; N-Acetyl-L-aspartate; 2-Oxosuccinamate; 5-Phosphoribosylamine; N-(L-Arginino)succinate; N6-(1,2-Dicarboxyethyl)-AMP; (S)-1-Pyrroline-5-carboxylate; N-Acetylaspartylglutamate; beta-Citryl-L-glutamate; N-Acetylaspartylglutamylglutamate

[Modules complete in this genome]
- GABA (gamma-Aminobutyrate) shunt (M00027)

[Related pathways]
- Glycolysis / Gluconeogenesis; Citrate cycle (TCA cycle); Arginine biosynthesis; Purine metabolism; Pyrimidine metabolism; Glycine, serine and threonine metabolism; Monobactam biosynthesis; Lysine biosynthesis; Arginine and proline metabolism; Histidine metabolism; beta-Alanine metabolism; Cyanoamino acid metabolism; D-Amino acid metabolism; Glutathione metabolism; Amino sugar and nucleotide sugar metabolism; Pyruvate metabolism; Glyoxylate and dicarboxylate metabolism; Butanoate metabolism; C5-Branched dibasic acid metabolism; Nicotinate and nicotinamide metabolism; Pantothenate and CoA biosynthesis; Porphyrin metabolism; Nitrogen metabolism
